Chloroalkane and chloroalkene degradation - Candidatus Mycobacterium wuenschmannii
KEGG pathway mwu00625
Organism: Candidatus Mycobacterium wuenschmannii (Prokaryotes > Bacteria > Actinomycetota > Mycobacterium)
Projected from a reference pathway through KEGG orthologs, so not all of it need apply to this organism.
Class: Metabolism > Xenobiotics biodegradation and metabolism

[Reactions]
  1,2-Dichloroethane => 2-Chloroethanol. 1,2-Dichloroethane + H2O <=> 2-Chloroethanol + Hydrochloric acid (R05284, EC 3.8.1.5). Catalysed by haloalkane dehalogenase: PT015_16515.
  Chloroacetaldehyde => Chloroacetic acid. Chloroacetaldehyde + NAD+ + H2O <=> Chloroacetic acid + NADH + H+ (R05286, EC 1.2.1.3). Catalysed by aldehyde dehydrogenase (NAD+): PT015_00665, PT015_08985, PT015_09525, PT015_09945, PT015_10130, PT015_11110, PT015_13945, PT015_14910, PT015_18655, PT015_18980, PT015_19505, PT015_20175.
  Chloroacetic acid => Glycolate. Chloroacetic acid + H2O <=> Glycolate + Hydrochloric acid (R05287, EC 3.8.1.2). Catalysed by 2-haloacid dehalogenase: PT015_14645.
  trans-1,3-Dichloropropene => trans-3-Chloro-2-propene-1-ol. trans-1,3-Dichloropropene + H2O <=> trans-3-Chloro-2-propene-1-ol + Hydrochloric acid (R05367, EC 3.8.1.5). Catalysed by haloalkane dehalogenase: PT015_16515.
  trans-3-Chloro-2-propene-1-ol => trans-3-Chloroallyl aldehyde. trans-3-Chloro-2-propene-1-ol + NAD+ <=> trans-3-Chloroallyl aldehyde + NADH + H+ (R05233, EC 1.1.1.1). Catalysed by alcohol dehydrogenase: PT015_13415; S-(hydroxymethyl)glutathione dehydrogenase / alcohol dehydrogenase: PT015_14945; alcohol dehydrogenase, propanol-preferring: PT015_05805, PT015_19715.
  trans-3-Chloroallyl aldehyde => trans-3-Chloroacrylic acid. trans-3-Chloroallyl aldehyde + H2O <=> trans-3-Chloroacrylic acid + 2 H+ (R05237, EC 1.2.1.3). Catalysed by aldehyde dehydrogenase (NAD+): PT015_00665, PT015_08985, PT015_09525, PT015_09945, PT015_10130, PT015_11110, PT015_13945, PT015_14910, PT015_18655, PT015_18980, PT015_19505, PT015_20175.
  cis-1,3-Dichloropropene => cis-3-Chloro-2-propene-1-ol. cis-1,3-Dichloropropene + H2O <=> cis-3-Chloro-2-propene-1-ol + Hydrochloric acid (R05368, EC 3.8.1.5). Catalysed by haloalkane dehalogenase: PT015_16515.
  cis-3-Chloro-2-propene-1-ol => cis-3-Chloroallyl aldehyde. cis-3-Chloro-2-propene-1-ol + NAD+ <=> cis-3-Chloroallyl aldehyde + NADH + H+ (R05234, EC 1.1.1.1). Catalysed by alcohol dehydrogenase: PT015_13415; S-(hydroxymethyl)glutathione dehydrogenase / alcohol dehydrogenase: PT015_14945; alcohol dehydrogenase, propanol-preferring: PT015_05805, PT015_19715.
  cis-3-Chloroallyl aldehyde => cis-3-Chloroacrylic acid. cis-3-Chloroallyl aldehyde + H2O <=> cis-3-Chloroacrylic acid + 2 H+ (R05238, EC 1.2.1.3). Catalysed by aldehyde dehydrogenase (NAD+): PT015_00665, PT015_08985, PT015_09525, PT015_09945, PT015_10130, PT015_11110, PT015_13945, PT015_14910, PT015_18655, PT015_18980, PT015_19505, PT015_20175.
